Organism: Alistipes putredinis DSM 17216
Category: Metabolite Pathway / Metabolic
Propagated by homology from SMP0002091

Proteins
Uncharacterized protein

Genes in the diagram
ALIPUT_00800, ALIPUT_00443

Compounds and other labels in the diagram
(S)-Propane-1,2-diol; Alcohol; Hydrogen Ion; Hydroxyacetone; L-Threonine; NAD; NADH; NADP; NADPH; Pyruvaldehyde

Description
Methylglyoxal, also known as pyruvaldehyde, is a cytotoxic compound derived from pyruvic acid. In E. coli, there are at least eight pathways that are responsible for the detoxification of methylglyoxal. The first reaction in this pathway is the reversible reduction of pyruvaldehyde to hydroxyacetone, along with the cofactor NADPH, catalyzed by an uncharacterized protein encoded by the yghZ gene, now known to be L-glyceraldehyde 3-phosphate reductase. Following this, hydroxyacetone is oxidized into (S)-propane-1,2-diol by the glycerol dehydrogenase enzyme, using NAD as a cofactor. Finally, (S)-propane-1,2-diol is transported into the periplasmic space.

Pathway: Methylglyoxal Degradation III (SMP0531816)